Prephenate biosynthesis in Pseudodesulfovibrio aespoeensis Aspo-2

Class: Metabolic intermediate biosynthesis. Proteins placed by automatic annotation (unreviewed entries).

Sub-pathway: prephenate from chorismate
Step 1 of 1: chorismate mutase (EC 5.4.99.5); prephenate dehydratase (EC 4.2.1.51). Genes: Daes_0954 (E6VSI6)
  chorismate = prephenate [RHEA:13897]
  prephenate + H(+) = 3-phenylpyruvate + CO2 + H2O [RHEA:21648]
